EMBL GEMs Acidovorax soli DSM 25157: Glycine, serine, alanine, and threonine metabolism
Organism: Acidovorax soli DSM 25157
3 reactions and 2 genes.
The model file names no subsystems; reactions are grouped by the subsystem or pathway that their identifiers have in BiGG, VMH, KEGG or MetaCyc, so a group may be only a fragment of its pathway.

- L-Homoserine + NAD+ <=> L-Aspartate 4-semialdehyde + H+ + NADH in the cytosol. HSDx (EC 1.1.1.3), encoded by BLW02_RS03945 [WP_092697128_1].
- L-Allo-threonine => Acetaldehyde + Glycine in the cytosol. L-allo-Threonine Aldolase (EC 4.1.2.5), encoded by glyA [WP_092700017_1].
- L-Threonine => Acetaldehyde + Glycine in the cytosol. Threonine aldolase (EC 4.1.2.5), encoded by glyA [WP_092700017_1].